L-arginine biosynthesis in Drosophila virilis

Class: Amino-acid biosynthesis. Proteins placed by automatic annotation (unreviewed entries).

Sub-pathway: L-arginine from L-ornithine and carbamoyl phosphate
Step 2 of 3: argininosuccinate synthase (EC 6.3.4.5). Genes: Dvir\GJ11071 (Dvir_GJ11071, B4M578)
  L-citrulline + L-aspartate + ATP = 2-(N(omega)-L-arginino)succinate + AMP + diphosphate + H(+) [RHEA:10932]
